Novobiocin biosynthesis - Hymenobacter sediminicola
KEGG pathway hsk00401
Organism: Hymenobacter sediminicola (Prokaryotes > Bacteria > Bacteroidota > Hymenobacter)
Genes are placed on KEGG's reference pathway by orthology. The organism may not use every step.
Only part of this genome's gene assignments is listed here.
Class: Metabolism > Biosynthesis of other secondary metabolites

## Reactions
* L-Tyrosine <=> 3-(4-Hydroxyphenyl)pyruvate. L-Tyrosine + 2-Oxoglutarate <=> 3-(4-Hydroxyphenyl)pyruvate + L-Glutamate (R00734, EC 2.6.1.1, 2.6.1.9). Catalysed by aspartate aminotransferase: H4317_07210, H4317_10370, H4317_14140, H4317_16085; histidinol-phosphate aminotransferase: hisC (H4317_09465).
* Prephenate => 3-(4-Hydroxyphenyl)pyruvate. Prephenate + NAD+ <=> 3-(4-Hydroxyphenyl)pyruvate + CO2 + NADH + H+ (R01728, EC 1.3.1.12). Catalysed by prephenate dehydrogenase: H4317_00415.
